Organism: Anas platyrhynchos platyrhynchos. Proteins placed by automatic annotation (unreviewed entries).

Other members. Genes: TH (U3J088)

Pathway: dopamine biosynthesis (catecholamine biosynthesis) in Anas platyrhynchos platyrhynchos.
